D-gluconate degradation in Catagonus wagneri

Class: Carbohydrate acid metabolism. Proteins placed by automatic annotation (unreviewed entries).

Member: gluconokinase (EC 2.7.1.12). Genes: IDNK (A0A8C3WQL4)
  D-gluconate + ATP = 6-phospho-D-gluconate + ADP + H(+) [RHEA:19433]
